L-arginine biosynthesis in Thioalkalivibrio denitrificans

Class: Amino-acid biosynthesis. Proteins placed by automatic annotation (unreviewed entries).

Sub-pathway: N(2)-acetyl-L-ornithine from L-glutamate
Step 1 of 4: amino-acid N-acetyltransferase (EC 2.3.1.1). Genes: argA (B1C78_17215, A0A1V3N6K9)
  L-glutamate + acetyl-CoA = N-acetyl-L-glutamate + CoA + H(+) [RHEA:24292]
Step 1 of 4: amino-acid N-acetyltransferase (EC 2.3.1.1); glutamate N-acetyltransferase (EC 2.3.1.35). Genes: argJ (B1C78_15355, A0A1V3NBQ7)
  L-glutamate + acetyl-CoA = N-acetyl-L-glutamate + CoA + H(+) [RHEA:24292]
  N(2)-acetyl-L-ornithine + L-glutamate = N-acetyl-L-glutamate + L-ornithine [RHEA:15349]
Step 2 of 4: acetylglutamate kinase (EC 2.7.2.8). Genes: argB (B1C78_06320, A0A1V3NKY7)
  N-acetyl-L-glutamate + ATP = N-acetyl-L-glutamyl 5-phosphate + ADP [RHEA:14629]
Step 3 of 4: N-acetyl-gamma-glutamyl-phosphate reductase (EC 1.2.1.38). Genes: argC (B1C78_00050, A0A1V3NUT4)
  N-acetyl-L-glutamate 5-semialdehyde + phosphate + NADP(+) = N-acetyl-L-glutamyl 5-phosphate + NADPH + H(+) [RHEA:21588]
Step 4 of 4: acetylornithine transaminase (EC 2.6.1.11). Genes: argD (B1C78_04475, A0A1V3NPW8)
  N(2)-acetyl-L-ornithine + 2-oxoglutarate = N-acetyl-L-glutamate 5-semialdehyde + L-glutamate [RHEA:18049]

Sub-pathway: carbamoyl phosphate from bicarbonate
Step 1 of 1: carbamoyl-phosphate synthase (glutamine-hydrolyzing) (EC 6.3.5.5). Genes: carA (B1C78_11710, A0A1V3NE95)
  hydrogencarbonate + L-glutamine + 2 ATP + H2O = carbamoyl phosphate + L-glutamate + 2 ADP + phosphate + 2 H(+) [RHEA:18633]
  L-glutamine + H2O = L-glutamate + NH4(+) [RHEA:15889]
Step 1 of 1: carbamoyl-phosphate synthase (glutamine-hydrolyzing) (EC 6.3.5.5); carbamoyl-phosphate synthase (ammonia) (EC 6.3.4.16). Genes: carB (B1C78_11705, A0A1V3NEI5)
  hydrogencarbonate + L-glutamine + 2 ATP + H2O = carbamoyl phosphate + L-glutamate + 2 ADP + phosphate + 2 H(+) [RHEA:18633]
  hydrogencarbonate + NH4(+) + 2 ATP = carbamoyl phosphate + 2 ADP + phosphate + 2 H(+) [RHEA:18029]

Sub-pathway: L-arginine from L-ornithine and carbamoyl phosphate
Step 2 of 3: argininosuccinate synthase (EC 6.3.4.5). Genes: argG (B1C78_15340, A0A1V3NB96)
  L-citrulline + L-aspartate + ATP = 2-(N(omega)-L-arginino)succinate + AMP + diphosphate + H(+) [RHEA:10932]
Step 3 of 3: argininosuccinate lyase (EC 4.3.2.1). Genes: argH (B1C78_07470, A0A1V3NJ23)
  2-(N(omega)-L-arginino)succinate = fumarate + L-arginine [RHEA:24020]
